# Glycosaminoglycan degradation - Cherax quadricarinatus (Australian red claw crayfish)
KEGG pathway cqd00531
Organism: Cherax quadricarinatus (Australian red claw crayfish) (Eukaryotes > Animals > other Arthropods > Crustaceans)
The steps and any description are KEGG's general ones. This genome's genes are matched to them by orthology.
Class: Metabolism > Glycan biosynthesis and metabolism

## Keratan sulfate degradation (module M00079, complete in this genome)
1) Keratan sulfate => (Gal)2 (GlcNAc)2 (S)3. Reaction R07805. No gene is listed for this step.
2) (Gal)2 (GlcNAc)2 (S)3 => (Gal)2 (GlcNAc)2 (S)2. G01945 + H2O <=> G01977 + Sulfate (R07806, EC 3.1.6.4). Catalysed by N-acetylgalactosamine-6-sulfatase: 128690116.
3) (Gal)2 (GlcNAc)2 (S)2 => (Gal)1 (GlcNAc)2 (S)2. G01977 + H2O <=> G13073 + D-Galactose (R07807, EC 3.2.1.23). Catalysed by beta-galactosidase: Ect3 (128698645).
4) (Gal)1 (GlcNAc)2 (S)2 => (Gal)1 (GlcNAc)2 (S)1. G13073 + H2O <=> G13074 + Sulfate (R07808, EC 3.1.6.14). Catalysed by N-acetylglucosamine-6-sulfatase: 128688057.
5) (Gal)1 (GlcNAc)2 (S)1 => (Gal)1 (GlcNAc)1 (S)1. G13074 + H2O <=> G01391 + N-Acetyl-D-glucosamine (R07809, EC 3.2.1.52). Catalysed by hexosaminidase: 128685792, 128699400, 128699402, 128706397.
- Alternative to steps 4-5: (Gal)1 (GlcNAc)2 (S)2 => (Gal)1 (GlcNAc)1 (S)1. G13073 + H2O <=> G01391 + N-Acetyl-D-glucosamine 6-sulfate (R07810, EC 3.2.1.52). Catalysed by hexosaminidase: 128685792, 128699400, 128699402, 128706397.

## Dermatan sulfate degradation (module M00076, complete in this genome)
1) Dermatan sulfate => (GalNAc)2 (GlcA)1 (LIdoA)1 (S)3. Reaction R07820. No gene is listed for this step.
2) (GalNAc)2 (GlcA)1 (LIdoA)1 (S)3 => (GalNAc)2 (GlcA)1 (LIdoA)1 (S)2. G13041 + H2O <=> G13042 + Sulfate (R07821, EC 3.1.6.13). Catalysed by iduronate 2-sulfatase: 128684903, 138854861.
3) (GalNAc)2 (GlcA)1 (LIdoA)1 (S)2 => (GalNAc)2 (GlcA)1 (S)2. G13042 + H2O <=> G12336 + L-Iduronic acid (R07822, EC 3.2.1.76). Catalysed by L-iduronidase: 128687169.
4) (GalNAc)2 (GlcA)1 (S)2 => (GalNAc)2 (GlcA)1 (S)1. G12336 + H2O <=> G13043 + Sulfate (R07823, EC 3.1.6.12). Catalysed by arylsulfatase B: 128686844, 128687305, 128695261, 128695423, 128699079, 128700417, 128700419.
5) (GalNAc)2 (GlcA)1 (S)1 => DWA-2. G13043 + H2O <=> DWA-2 + N-Acetylgalactosamine (R07824, EC 3.2.1.35). Catalysed by hyaluronoglucosaminidase: 128706542.

## Heparan sulfate degradation (module M00078, partly present)
1) Heparan sulfate <=> (GlcA)2 (GlcN)1 (GlcNAc)1 (LIdoA)1 (S)4. Heparan sulfate + H2O <=> Heparan sulfate + G13034 (R07811, EC 3.2.1.166). Catalysed by heparanase: 128700757.
2) (GlcA)2 (GlcN)1 (GlcNAc)1 (LIdoA)1 (S)4 => (GlcA)2 (GlcN)1 (GlcNAc)1 (LIdoA)1 (S)3. G13034 + H2O <=> G13035 + Sulfate (R07812, EC 3.1.6.13). Catalysed by iduronate 2-sulfatase: 128684903, 138854861.
3) (GlcA)2 (GlcN)1 (GlcNAc)1 (LIdoA)1 (S)3 => (GlcA)2 (GlcN)1 (GlcNAc)1 (S)3. G13035 + H2O <=> G13036 + L-Iduronic acid (R07813, EC 3.2.1.76). Catalysed by L-iduronidase: 128687169.
4) (GlcA)2 (GlcN)1 (GlcNAc)1 (S)3 => (GlcA)2 (GlcN)1 (GlcNAc)1 (S)2. G13036 + H2O <=> G13037 + Sulfate (R07814, EC 3.10.1.1). Catalysed by N-sulfoglucosamine sulfohydrolase: Sgsh (128686801).
5) (GlcA)2 (GlcN)1 (GlcNAc)1 (S)2 => (GlcA)2 (GlcNAc)2 (S)2. Acetyl-CoA + G13037 <=> CoA + G13038 (R07815, EC 2.3.1.78). Catalysed by heparan-alpha-glucosaminide N-acetyltransferase: Hgsnat (128686859), 128697234.
6) (GlcA)2 (GlcNAc)2 (S)2 => (GlcA)2 (GlcNAc)1 (S)2. Reaction R07816. No gene is listed for this step.
7) (GlcA)2 (GlcNAc)1 (S)2 => (GlcA)2 (GlcNAc)1 (S)1. Reaction R07817. No gene is listed for this step.
8) (GlcA)2 (GlcNAc)1 (S)1 => (GlcA)1 (GlcNAc)1 (S)1. G13040 + H2O <=> G09660 + D-Glucuronate (R07818, EC 3.2.1.31). Catalysed by beta-glucuronidase: 128699474, 138852040.
9) (GlcA)1 (GlcNAc)1 (S)1 => (GlcA)1 (GlcNAc)1. G09660 + H2O <=> G02632 + Sulfate (R07819, EC 3.1.6.14). Catalysed by N-acetylglucosamine-6-sulfatase: 128688057.

## Further reactions
- (GalNAc)2 (GlcA)1 (S)2 => DWA-2. G12336 + H2O <=> DWA-2 + N-Acetylgalactosamine 4-sulfate (R07825, EC 3.2.1.35). Catalysed by hyaluronoglucosaminidase: 128706542.
- Hyaluronic acid => (GlcA)2 (GlcNAc)2. Hyaluronic acid + H2O <=> Hyaluronic acid + G00526 (R10905, EC 3.2.1.35). Catalysed by hyaluronoglucosaminidase: 128706542.
- (GlcA)2 (GlcNAc)2 => (GlcA)1 (GlcNAc)2. G00526 + H2O <=> G00711 + D-Glucuronate (R10830, EC 3.2.1.31). Catalysed by beta-glucuronidase: 128699474, 138852040.

## Modules complete in this genome
- Dermatan sulfate degradation (M00076)
- Chondroitin sulfate degradation (M00077)
- Keratan sulfate degradation (M00079)
